Pathway: Aminobenzoate degradation - Streptomyces niveus
KEGG pathway snw00627
Organism: Streptomyces niveus (Prokaryotes > Bacteria > Actinomycetota > Streptomyces)
The steps and any description are KEGG's general ones. This genome's genes are matched to them by orthology.
Class: Metabolism > Xenobiotics biodegradation and metabolism

Reactions
  Anthranilate => Anthraniloyl-CoA. ATP + Anthranilate + CoA <=> AMP + Diphosphate + Anthraniloyl-CoA (R00982, EC 6.2.1.32). Catalysed by 2-aminobenzoate-CoA ligase: BBN63_06915.
  Anthraniloyl-CoA => 2-Amino-5-oxocyclohex-1-enecarbonyl-CoA. Anthraniloyl-CoA + Oxygen + 2 NADH + 2 H+ <=> 2-Amino-5-oxocyclohex-1-enecarbonyl-CoA + H2O + 2 NAD+ (R03998, EC 1.14.13.40). Catalysed by anthraniloyl-CoA monooxygenase: BBN63_06925.
  Anthraniloyl-CoA => 2-Amino-5-oxocyclohex-1-enecarbonyl-CoA. Anthraniloyl-CoA + Oxygen + 2 NADPH + 2 H+ <=> 2-Amino-5-oxocyclohex-1-enecarbonyl-CoA + H2O + 2 NADP+ (R03999, EC 1.14.13.40). Catalysed by anthraniloyl-CoA monooxygenase: BBN63_06925.
  Phenol => 4-Hydroxybenzoate. 4-Hydroxybenzoate <=> Phenol + CO2 (R01238, EC 4.1.1.61). Catalysed by flavin prenyltransferase: BBN63_13520.
  Crotonoyl-CoA => (S)-3-Hydroxybutanoyl-CoA. (S)-3-Hydroxybutanoyl-CoA <=> Crotonoyl-CoA + H2O (R03026, EC 4.2.1.17). Catalysed by enoyl-CoA hydratase: BBN63_09515.
